# DNA damage response > nucleotide excision repair (NER) > multi-functional TFIIh complex > CAK kinase module > cyclin-dependent kinase subunit

Organism: Oryza brachyantha
Source: MapMan bin assignment (PLAZA 5.0)

Genes assigned to this bin (1):
- OB05G23190

Identifier: 14.6.3.1.3
Parent bin: DNA damage response > nucleotide excision repair (NER) > multi-functional TFIIh complex > CAK kinase module
